EMBL GEMs Paenarthrobacter aurescens TC1: Citric Acid Cycle
Organism: Paenarthrobacter aurescens TC1
14 reactions and 18 genes.
The model file names no subsystems; reactions are grouped by the subsystem or pathway that their identifiers have in BiGG, VMH, KEGG or MetaCyc, so a group may be only a fragment of its pathway.

1. Oxoglutarate dehydrogenase (dihydrolipoamide S-succinyltransferase), EC 2.3.1.61
   CoA + S Succinyldihydrolipoamide → Succinyl-CoA + Dihydrolipoamide  (cytosol)
   Genes: WP_011774459.1

2. Succinyl-CoA synthetase (ADP-forming), EC 6.2.1.5
   ATP + CoA + Succinate ⇌ ADP + Phosphate + Succinyl-CoA  (cytosol)
   Genes: sucC [WP_011773779_1] and WP_011773780.1

3. Fumarate reductase, EC 1.3.99.1
   2-Demethylmenaquinol 8 + Fumarate → 2-Demethylmenaquinone 8 + Succinate  (cytosol)
   Genes: (WP_011773323.1 and WP_011773977.1 and sdhC [WP_011773978_1] and WP_014921081.1) or (ABI796_RS05920 [WP_011773975_1] and WP_011773977.1 and sdhC [WP_011773978_1] and WP_014921081.1)

4. Fumarase, EC 4.2.1.2
   Fumarate + H2O ⇌ L-Malate  (cytosol)
   Genes: WP_011774028.1

5. Malate dehydrogenase, EC 1.1.1.37
   L-Malate + NAD+ ⇌ H+ + NADH + Oxaloacetate  (cytosol)
   Genes: WP_011773325.1

6. Citrate synthase, EC 2.3.3.3
   Acetyl-CoA + H2O + Oxaloacetate → Citrate + CoA + H+  (cytosol)
   Genes: WP_011774368.1 or WP_026005754.1

7. Aconitase, EC 4.2.1.3
   Citrate ⇌ Isocitrate  (cytosol)
   Genes: WP_011774492.1

8. Isocitrate dehydrogenase (NADP), EC 1.1.1.42
   Isocitrate + NADP+ ⇌ 2-Oxoglutarate + CO2 + NADPH  (cytosol)
   Genes: WP_011773934.1

9. 2 oxoglutarate decarboxylase, EC 4.1.1.71
   2-Oxoglutarate + H+ → CO2 + Succinic semialdehyde  (cytosol)
   Genes: WP_014922201.1

10. Citrate lyase, EC 4.1.3.6
   Citrate → Acetate + Oxaloacetate  (cytosol)
   Genes: WP_011774246.1

11. Malate dehydrogenase (ubiquinone 8 as acceptor)
   L-Malate + Ubiquinone-8 → Oxaloacetate + Ubiquinol-8  (cytosol)
   Genes: WP_081589143.1

12. Malate dehydrogenase (menaquinone 8 as acceptor)
   L-Malate + Menaquinone 8 → Menaquinol 8 + Oxaloacetate  (cytosol)
   Genes: WP_081589143.1

13. Fumarate reductase
   Fumarate + Menaquinol 8 → Menaquinone 8 + Succinate  (cytosol)
   Genes: (WP_011773323.1 and WP_011773977.1 and sdhC [WP_011773978_1] and WP_014921081.1) or (ABI796_RS05920 [WP_011773975_1] and WP_011773977.1 and sdhC [WP_011773978_1] and WP_014921081.1)

14. Succinate dehydrogenase, EC 1.3.5.1
   FADH2 + Fumarate → FAD + Succinate  (cytosol)
   Genes: WP_043806437.1 or (WP_011773323.1 and WP_011773977.1 and sdhC [WP_011773978_1] and WP_014921081.1) or (ABI796_RS05920 [WP_011773975_1] and WP_011773977.1 and sdhC [WP_011773978_1] and WP_014921081.1)

Genes: WP_011774492.1, WP_011774459.1, WP_011774246.1, WP_011774368.1, WP_026005754.1, WP_011773323.1, WP_011773977.1, sdhC, WP_014921081.1, ABI796_RS05920, WP_011774028.1, WP_011773934.1, WP_011773325.1, WP_081589143.1, WP_014922201.1, WP_043806437.1, sucC, WP_011773780.1